Pyrimidine metabolism in Azospirillum sp. (strain B510)
Subsystem of Path2Models BMID000000141820, a genome-scale metabolic model of Azospirillum sp. (strain B510). It holds 68 reactions and 78 genes.
The model assigns no subsystems; reactions are grouped by the KEGG pathway of their KEGG reaction, so a group may be only a fragment of its pathway. Arrows are two-way because the pipeline did not curate directions.

1. ATP:UMP phosphotransferase, EC 2.7.4.14, 2.7.4.22, 2.7.4.25, 2.7.4.4
   UDP + ADP <-> ATP + UMP(2-)  (intracellular)
   Genes: AZL_016240 or AZL_002920 or MetaCyc_GBYD_4932_MONOMER or MetaCyc_GBYD_297_MONOMER or MetaCyc_GBYD_1650_MONOMER
   KEGG R00158

2. UMP:diphosphate phospho-alpha-D-ribosyltransferase, EC 2.4.2.9
   uracil + 5-phosphoribosyl diphosphate <-> diphosphate(3-) + UMP(2-)  (intracellular)
   Genes: AZL_003230 or MetaCyc_GBYD_328_MONOMER
   KEGG R00966

3. Orotidine-5'-phosphate:diphosphate phospho-alpha-D-ribosyl-transferase, EC 2.4.2.10
   orotate + 5-phosphoribosyl diphosphate <-> diphosphate(3-) + orotidine 5'-phosphate(3-)  (intracellular)
   Genes: AZL_007130 or MetaCyc_GBYD_728_MONOMER
   KEGG R01870

4. orotidine-5'-phosphate carboxy-lyase (UMP-forming), EC 4.1.1.23
   H(+) + orotidine 5'-phosphate(3-) <-> CO(2) + UMP(2-)  (intracellular)
   Genes: AZL_003260 or MetaCyc_GBYD_331_MONOMER
   KEGG R00965

5. N-Carbamoyl-beta-alanine amidohydrolase, EC 3.5.1.6
   2 H(+) + H2O + N-carbamoyl-beta-alaninate <-> CO(2) + beta-alanine zwitterion + NH4(+)  (intracellular)
   Genes: MetaCyc_GBYD_5410_MONOMER or MetaCyc_GBYD_4431_MONOMER
   KEGG R00905

6. CTP aminohydrolase, EC 3.5.4.13
   H(+) + H2O + CTP(3-) <-> UTP (3-) + NH4(+)  (intracellular)
   Genes: AZL_021960
   KEGG R00568

7. UTP:ammonia ligase (ADP-forming), EC 6.3.4.2
   2 H(+) + CTP(3-) + ADP + phosphate <-> UTP (3-) + NH4(+) + ATP  (intracellular)
   Genes: AZL_013700
   KEGG R00571

8. Cytidine aminohydrolase, EC 3.5.4.5
   H(+) + H2O + cytidine <-> NH4(+) + uridine  (intracellular)
   Genes: AZL_a04170 or MetaCyc_GBYD_3372_MONOMER
   KEGG R01878

9. Cytosine aminohydrolase, EC 3.5.4.1
   H(+) + H2O + cytosine <-> NH4(+) + uracil  (intracellular)
   Genes: AZL_a03930 or MetaCyc_GBYD_3348_MONOMER
   KEGG R00974

10. dCTP aminohydrolase, EC 3.5.4.13, 3.5.4.14
   H(+) + H2O + dCTP(3-) <-> NH4(+) + dUTP(3-)  (intracellular)
   Genes: AZL_021960 or MetaCyc_GBYD_2232_MONOMER
   KEGG R02325

11. dUTP nucleotidohydrolase, EC 3.6.1.19, 3.6.1.23
   H2O + dUTP(3-) <-> H(+) + diphosphate(3-) + dUMP  (intracellular)
   Genes: AZL_027130 or AZL_000180 or MetaCyc_GBYD_2763_MONOMER
   KEGG R02100

12. 5,10-methylenetetrahydrofolate,NADPH:dUMP C-methyltransferase, EC 2.1.1.148
   H(+) + (6R)-5,10-methylenetetrahydrofolate + dUMP + NADPH <-> dTMP + NADP(+) + (6S)-5,6,7,8-tetrahydrofolate  (intracellular)
   Genes: AZL_019310 or MetaCyc_GBYD_1961_MONOMER
   KEGG R06613

13. ATP:dTMP phosphotransferase, EC 2.7.4.12, 2.7.4.9
   dTDP + ADP <-> dTMP + ATP  (intracellular)
   Genes: AZL_018160 or MetaCyc_GBYD_1842_MONOMER
   KEGG R02094

14. Thymidylate 5'-phosphohydrolase, EC 3.1.3.35, 3.1.3.5
   H2O + dTMP <-> thymidine + phosphate  (intracellular)
   Genes: AZL_014480
   KEGG R01569

15. thymidine:phosphate deoxy-alpha-D-ribosyltransferase, EC 2.4.2.2, 2.4.2.4
   thymidine + phosphate <-> thymine + 2-deoxy-alpha-D-ribose 1-phosphate(2-)  (intracellular)
   Genes: AZL_a04140 or MetaCyc_GBYD_3369_MONOMER
   KEGG R01570

16. deoxyuridine:orthophosphate 2-deoxy-D-ribosyltransferase, EC 2.4.2.1, 2.4.2.2, 2.4.2.23, 2.4.2.4
   2'-deoxyuridine + phosphate <-> uracil + 2-deoxy-alpha-D-ribose 1-phosphate(2-)  (intracellular)
   Genes: AZL_a04140
   KEGG R02484

17. uracil,FMNH2:oxygen oxidoreductase (uracil hydroxylating, ring-opening), EC 1.14.99.46
   H(+) + (Z)-3-ureidoacrylate peracid + flavin mononucleotide <-> uracil + FMNH2 + dioxygen  (intracellular)
   Genes: AZL_a08820
   KEGG R09936

18. uracil hydro-lyase (adding D-ribose 5-phosphate;pseudouridine-5'-phosphate-forming), EC 3.2.-.-, 4.2.1.70
   H2O + pseudouridine 5'-phosphate(2-) <-> uracil + D-ribose 5-phosphate  (intracellular)
   Genes: AZL_003100
   KEGG R01055

19. 5,6-Dihydrouracil:NADP+ oxidoreductase, EC 1.3.1.1, 1.3.1.2
   H(+) + uracil + NADPH <-> NADP(+) + 5,6-dihydrouracil  (intracellular)
   Genes: MetaCyc_GBYD_5411_MONOMER
   KEGG R00978

20. 5,6-Dihydrouracil amidohydrolase, EC 3.5.2.2
   H2O + 5,6-dihydrouracil <-> H(+) + N-carbamoyl-beta-alaninate  (intracellular)
   Genes: AZL_a04910 or AZL_d01260 or MetaCyc_GBYD_5408_MONOMER or MetaCyc_GBYD_3452_MONOMER
   KEGG R02269

21. NADPH:oxidized-thioredoxin oxidoreductase, EC 1.6.4.5, 1.8.1.9
   H(+) + thioredoxin disulfide + NADPH <-> thioredoxin + NADP(+)  (intracellular)
   Genes: AZL_003630 or AZL_027160 or MetaCyc_GBYD_368_MONOMER or MetaCyc_GBYD_2766_MONOMER
   KEGG R02016

22. 3-hydroxypropionate:NADP+ oxidoreductase, EC 1.1.1.-, 1.1.1.298
   H(+) + 3-oxopropanoate + NADPH <-> NADP(+) + 3-hydroxypropanoate  (intracellular)
   Genes: AZL_b02640
   KEGG R09289

23. 5,6-Dihydrothymine:NADP+ oxidoreductase, EC 1.3.1.2
   H(+) + thymine + NADPH <-> NADP(+) + 5,6-dihydrothymine  (intracellular)
   Genes: MetaCyc_GBYD_5411_MONOMER
   KEGG R01415

24. 5,6-Dihydrothymine amidohydrolase, EC 3.5.2.2
   H2O + 5,6-dihydrothymine <-> H(+) + 3-ureido-isobutyrate  (intracellular)
   Genes: AZL_a04910 or AZL_d01260 or MetaCyc_GBYD_5408_MONOMER or MetaCyc_GBYD_3452_MONOMER
   KEGG R03055

25. 2'-Deoxyuridine 5'-diphosphate:oxidized-thioredoxin 2'-oxidoreductase, EC 1.17.4.1
   thioredoxin + UDP <-> thioredoxin disulfide + H2O + dUDP  (intracellular)
   Genes: AZL_002950 or MetaCyc_GBYD_300_MONOMER
   KEGG R02018

26. ATP:dUDP phosphotransferase, EC 2.7.4.6
   H(+) + ATP + dUDP <-> dUTP(3-) + ADP  (intracellular)
   Genes: AZL_018050 or MetaCyc_GBYD_1831_MONOMER
   KEGG R02331

27. ATP:dUMP phosphotransferase, EC 2.7.4.14, 2.7.4.22, 2.7.4.25, 2.7.4.4, 2.7.4.9, 2.7.4.-
   dUDP + ADP <-> dUMP + ATP  (intracellular)
   Genes: AZL_018160
   KEGG R02098

28. 5,10-Methylenetetrahydrofolate:dUMP C-methyltransferase, EC 2.1.1.45
   (6R)-5,10-methylenetetrahydrofolate + dUMP <-> dTMP + dihydrofolate(2-)  (intracellular)
   Genes: MetaCyc_GBYD_16_MONOMER
   KEGG R02101

29. ATP:thymidine 5'-phosphotransferase, EC 2.7.1.21
   H(+) + dTMP + ADP <-> ATP + thymidine  (intracellular)
   KEGG R01567

30. dCMP aminohydrolase, EC 3.5.4.12, 3.5.4.14
   H(+) + H2O + dCMP(2-) <-> NH4(+) + dUMP  (intracellular)
   Genes: MetaCyc_GBYD_2013_MONOMER
   KEGG R01663

31. Deoxycytidine aminohydrolase, EC 3.5.4.14, 3.5.4.5
   H(+) + H2O + 2'-deoxycytidine <-> NH4(+) + 2'-deoxyuridine  (intracellular)
   Genes: AZL_a04170
   KEGG R02485

32. 5-Methylcytosine aminohydrolase, EC 3.5.4.1
   H(+) + H2O + 5-methylcytosine <-> NH4(+) + thymine  (intracellular)
   Genes: AZL_a03930
   KEGG R01411

33. 2'-Deoxycytidine diphosphate:oxidized-thioredoxin 2'-oxidoreductase, EC 1.17.4.1
   thioredoxin + CDP <-> thioredoxin disulfide + H2O + dCDP  (intracellular)
   Genes: AZL_002950
   KEGG R02024

34. ATP:dCDP phosphotransferase, EC 2.7.4.6
   H(+) + ATP + dCDP <-> dCTP(3-) + ADP  (intracellular)
   Genes: AZL_018050 or MetaCyc_GBYD_1831_MONOMER
   KEGG R02326

35. Deoxycytidine triphosphate:DNA deoxynucleotidyltransferase (DNA-directed), EC 2.7.7.7
   diphosphate(3-) + DNA <-> dCTP(3-) + DNA  (intracellular)
   Genes: AZL_000050 or AZL_001550 or AZL_018170 or AZL_019480 or AZL_022630 or AZL_024410 or AZL_025120 or AZL_026220 or AZL_027260 or AZL_c04610 or AZL_d01720
   KEGG R00377

36. deoxythymidine triphosphate:DNA deoxynucleotidyltransferase (DNA-directed), EC 2.7.7.7
   diphosphate(3-) + DNA <-> dTTP(3-) + DNA  (intracellular)
   Genes: AZL_000050 or AZL_001550 or AZL_018170 or AZL_019480 or AZL_022630 or AZL_024410 or AZL_025120 or AZL_026220 or AZL_027260 or AZL_c04610 or AZL_d01720
   KEGG R00378

37. ATP:dTDP phosphotransferase, EC 2.7.4.6
   H(+) + dTDP + ATP <-> dTTP(3-) + ADP  (intracellular)
   Genes: AZL_018050 or MetaCyc_GBYD_1831_MONOMER
   KEGG R02093

38. ATP:dCMP phosphotransferase, EC 2.7.4.14, 2.7.4.25, 2.7.4.-
   dCDP + ADP <-> dCMP(2-) + ATP  (intracellular)
   Genes: AZL_002920 or MetaCyc_GBYD_297_MONOMER
   KEGG R01665

39. 2'-Deoxycytidine 5'-monophosphate phosphohydrolase, EC 3.1.3.-, 3.1.3.5
   H2O + dCMP(2-) <-> 2'-deoxycytidine + phosphate  (intracellular)
   Genes: AZL_014480
   KEGG R01664

40. dCDP nucleotidohydrolase, EC 3.6.1.12, 3.6.1.15, 3.6.1.19, 3.6.1.6, 3.6.1.9
   H2O + dCDP <-> H(+) + dCMP(2-) + phosphate  (intracellular)
   Genes: AZL_002920
   KEGG R01667

41. Uridine:phosphate alpha-D-ribosyltransferase, EC 2.4.2.2, 2.4.2.3
   uridine + phosphate <-> uracil + alpha-D-ribose 1-phosphate(2-)  (intracellular)
   KEGG R01876

42. UTP:RNA uridylyltransferase, EC 2.7.7.48, 2.7.7.52, 2.7.7.6
   diphosphate(3-) + A 3'-phosphopolynucleotide <-> UTP (3-) + A 3'-phosphopolynucleotide  (intracellular)
   Genes: AZL_005720 or AZL_005730 or AZL_011770 or AZL_018760
   KEGG R00443

43. polyribonucleotide:phosphate uridylyltransferase, EC 2.7.7.8
   UDP + A 3'-phosphopolynucleotide <-> A 3'-phosphopolynucleotide + phosphate  (intracellular)
   Genes: AZL_028630
   KEGG R00438

44. CTP:RNA cytidylyltransferase (DNA-directed), EC 2.7.7.48, 2.7.7.6
   A 3'-phosphopolynucleotide + CTP(3-) <-> diphosphate(3-) + A 3'-phosphopolynucleotide  (intracellular)
   Genes: AZL_005720 or AZL_005730 or AZL_011770 or AZL_018760
   KEGG R00442

45. polyribonucleotide:phosphate cytidylyltransferase, EC 2.7.7.8
   CDP + A 3'-phosphopolynucleotide <-> A 3'-phosphopolynucleotide + phosphate  (intracellular)
   Genes: AZL_028630
   KEGG R00440

46. Uridine triphosphate pyrophosphohydrolase, EC 3.1.3.31, 3.1.4.1, 3.6.1.19, 3.6.1.23, 3.6.1.8, 3.6.1.9
   H(+) + diphosphate(3-) + UMP(2-) <-> UTP (3-) + H2O  (intracellular)
   Genes: AZL_c01630 or AZL_000180
   KEGG R00662

47. ATP:UDP phosphotransferase, EC 2.7.4.6
   H(+) + UDP + ATP <-> UTP (3-) + ADP  (intracellular)
   Genes: AZL_018050
   KEGG R00156

48. UTP:L-glutamine amido-ligase (ADP-forming), EC 6.3.4.2
   2 H(+) + CTP(3-) + ADP + L-glutamate + phosphate <-> UTP (3-) + H2O + ATP + L-glutamine zwitterion  (intracellular)
   Genes: AZL_013700 or MetaCyc_GBYD_1391_MONOMER
   KEGG R00573

49. hydrogen-carbonate:L-glutamine amido-ligase (ADP-forming, carbamate-phosphorylating), EC 6.3.5.5
   H2O + 2 ATP + L-glutamine zwitterion + bicarbonate <-> 2 H(+) + carbamoyl phosphate(2-) + 2 ADP + L-glutamate + phosphate  (intracellular)
   Genes: AZL_002620 or AZL_010540 or MetaCyc_GBYD_265_MONOMER or MetaCyc_GBYD_1072_MONOMER
   KEGG R00575

50. carbamoyl-phosphate:L-aspartate carbamoyltransferase, EC 2.1.3.2
   H(+) + N-carbamoyl-L-aspartate(2-) + phosphate <-> carbamoyl phosphate(2-) + L-aspartate(1-)  (intracellular)
   Genes: AZL_015630 or MetaCyc_GBYD_1589_MONOMER
   KEGG R01397

51. UTP phosphohydrolase, EC 3.1.3.31, 3.1.3.8, 3.6.1.15, 3.6.1.28, 3.6.1.3, 3.6.1.39, 3.6.1.5, 3.6.1.6, 3.6.1.9, 3.6.3.44, 3.6.4.1, 3.6.4.12, 3.6.4.13, 3.6.4.2, 3.6.4.8, 3.6.4.9
   H(+) + H(+) + UDP + phosphate <-> UTP (3-) + H2O  (intracellular)
   Genes: MetaCyc_GBYD_18_MONOMER
   KEGG R00159

52. CTP diphosphohydrolase (diphosphate-forming), EC 3.6.1.-, 3.6.1.19, 3.6.1.8
   H2O + CTP(3-) <-> H(+) + diphosphate(3-) + CMP  (intracellular)
   Genes: AZL_c01630
   KEGG R00515

53. Uridine 5'-monophosphate phosphohydrolase, EC 3.1.3.1, 3.1.3.2, 3.1.3.25, 3.1.3.31, 3.1.3.5, 3.1.4.16
   H2O + UMP(2-) <-> uridine + phosphate  (intracellular)
   Genes: AZL_014480
   KEGG R00963

54. GTP:uridine 5'-phosphotransferase, EC 2.7.1.48
   H(+) + uridine + GTP <-> H(+) + GDP(2-) + UMP(2-)  (intracellular)
   KEGG R00968

55. GTP:cytidine 5'-phosphotransferase, EC 2.7.1.-, 2.7.1.48
   H(+) + cytidine + GTP <-> H(+) + GDP(2-) + CMP  (intracellular)
   KEGG R00517

56. UDP-glucose glucophosphohydrolase, EC 3.6.1.45, 3.6.1.8, 3.6.1.9
   H2O + UDP-D-glucose(2-) <-> 2 H(+) + UMP(2-) + alpha-D-glucose 1-phosphate(2-)  (intracellular)
   Genes: AZL_c01630
   KEGG R00287

57. ATP:uridine 5'-phosphotransferase, EC 2.7.1.48
   H(+) + ADP + UMP(2-) <-> uridine + ATP  (intracellular)
   KEGG R00964

58. UDP phosphohydrolase, EC 3.1.3.31, 3.6.1.15, 3.6.1.22, 3.6.1.42, 3.6.1.5, 3.6.1.6, 3.6.1.9, 3.6.4.9
   UDP + H2O <-> H(+) + UMP(2-) + phosphate  (intracellular)
   KEGG R00155

59. Cytidine-5'-monophosphate phosphohydrolase, EC 3.1.3.1, 3.1.3.2, 3.1.3.5
   H2O + CMP <-> cytidine + phosphate  (intracellular)
   Genes: AZL_014480
   KEGG R00511

60. ATP:cytidine 5'-phosphotransferase, EC 2.7.1.-, 2.7.1.48, 2.7.1.76
   H(+) + CMP + ADP <-> ATP + cytidine  (intracellular)
   KEGG R00513

61. (S)-dihydroorotate:quinone oxidoreductase, EC 1.3.5.2
   orotate + a quinol <-> a quinone + (S)-dihydroorotate  (intracellular)
   Genes: AZL_024760
   KEGG R01868

62. (S)-dihydroorotate amidohydrolase, EC 3.5.2.3
   H2O + (S)-dihydroorotate <-> H(+) + N-carbamoyl-L-aspartate(2-)  (intracellular)
   Genes: AZL_015640 or AZL_019880 or MetaCyc_GBYD_1590_MONOMER or MetaCyc_GBYD_2019_MONOMER
   KEGG R01993

63. (S)-dihydroorotate:fumarate oxidoreductase, EC 1.3.98.1
   orotate + succinate(2-) <-> (S)-dihydroorotate + fumarate(2-)  (intracellular)
   Genes: AZL_024760
   KEGG R01867

64. (S)-dihydroorotate:NAD+ oxidoreductase, EC 1.3.1.14, 1.3.3.2, 1.3.99.11
   H(+) + NADH(2-) + orotate <-> (S)-dihydroorotate + NAD(+)  (intracellular)
   Genes: AZL_024760
   KEGG R01869

65. ATP:CDP phosphotransferase, EC 2.7.4.3, 2.7.4.6
   H(+) + CDP + ATP <-> CTP(3-) + ADP  (intracellular)
   Genes: AZL_018050 or MetaCyc_GBYD_1831_MONOMER
   KEGG R00570

66. CTP phosphohydrolase, EC 3.1.3.2, 3.1.3.8, 3.1.4.16, 3.1.4.37, 3.6.1.15, 3.6.1.28, 3.6.1.3, 3.6.1.5, 3.6.1.6, 3.6.1.9, 3.6.3.44, 3.6.4.1, 3.6.4.12, 3.6.4.13, 3.6.4.2, 3.6.4.8, 3.6.4.9
   H2O + CTP(3-) <-> H(+) + CDP + phosphate  (intracellular)
   Genes: MetaCyc_GBYD_18_MONOMER
   KEGG R00569

67. ATP:CMP phosphotransferase, EC 2.7.4.14, 2.7.4.25, 2.7.4.3
   CDP + ADP <-> ATP + CMP  (intracellular)
   Genes: AZL_002920 or MetaCyc_GBYD_297_MONOMER
   KEGG R00512

68. CDP phosphohydrolase, EC 3.1.3.2, 3.1.3.31, 3.1.4.16, 3.1.4.37, 3.6.1.15, 3.6.1.5, 3.6.1.6, 3.6.1.9, 3.6.4.9
   H2O + CDP <-> H(+) + CMP + phosphate  (intracellular)
   KEGG R00514